Glutathione metabolism in Pseudomonas chlororaphis

Class: Sulfur metabolism. Proteins placed by automatic annotation (unreviewed entries).

Member: gamma-glutamyltransferase (EC 2.3.2.2); glutathione gamma-glutamate hydrolase (EC 3.4.19.13). Genes: VM99_04560 (A0A0G3GEY5)
  an N-terminal (5-L-glutamyl)-[peptide] + an alpha-amino acid = 5-L-glutamyl amino acid + an N-terminal L-alpha-aminoacyl-[peptide] [RHEA:23904]
  an S-substituted glutathione + H2O = an S-substituted L-cysteinylglycine + L-glutamate [RHEA:59468]
  glutathione + H2O = L-cysteinylglycine + L-glutamate [RHEA:28807]
Member: glutathione gamma-glutamate hydrolase (EC 3.4.19.13); gamma-glutamyltransferase (EC 2.3.2.2). Genes: ggt (VM99_14325, A0A0G3GKA1)
  glutathione + H2O = L-cysteinylglycine + L-glutamate [RHEA:28807]
  an N-terminal (5-L-glutamyl)-[peptide] + an alpha-amino acid = 5-L-glutamyl amino acid + an N-terminal L-alpha-aminoacyl-[peptide] [RHEA:23904]
  an S-substituted glutathione + H2O = an S-substituted L-cysteinylglycine + L-glutamate [RHEA:59468]
